galactolipid biosynthesis I

Organism: Eucalyptus grandis
Source: EgrandisCyc enzyme list, placed on PMN pathways by enzyme name (computationally predicted pathway/genome database)

Identifier: PWY-401
Synonyms: galactosylglyceride biosynthesis I; glycosylglyceride biosynthesis
Pathway class: Glycolipid Biosynthesis
Evidence in the reference record: computational

Summary (from the reference record of this pathway):
General Info Phosphoglycerides (phospholipids) are major membrane lipids found in nature which have phosphate as their hydrophilic heads. In contrast, the plant plastid (including chloroplast) membrane only has phosphoglycerides as a minor constituent. Instead, glycosylglycerides (glycolipids) are the main membrane lipids, which have sugars as their hydrophilic heads. There are three important glycosylglycerides: monogalactosyldiacylglycerol (MGDG), digalactosyldiacylglycerol (DGDG), and sulfoquinovosyldiacylglycerol (SQDG, see sulfolipid biosynthesis). Both MGDG and DGDG have galactose as the sugar group and are also known as galactolipids. SQDG has sulfoquinovose as the sugar group and is thus known as sulfolipid. All these glycosylglycerides are synthesized within the chloroplast using diacylglycerol (DAG) as the substrate. In plants, DAG and DAG-derived glycosylglycerides are classified as either prokaryotic or eukaryotic. The prokaryotic pathway uses fatty acids synthesized de novo in plastids. Because of the substrate specificity of plastid acyltransferases, the DAG pool made from the prokaryotic pathway has 16-carbon fatty acids at the sn-2 position of glycerol backbone, and 18-carbon at the sn-1 position. The C18/C16 structure is similar to that of cyanobacteria glycerolipids and is called prokaryotic. In the eukaryotic pathway, fatty acids synthesized in plastids are exported to cytosol, and are used in endoplasmic reticulum for the synthesis of DAG. Because of the substrate specificity of ER isozyme acyltransferases, the DAG pool is highly enriched with 18-carbon fatty acids at sn-1 and sn-2 positions. The C18/C18 structure is only found in eukaryotic lipids, and is thus called eukaryotic. About this pathway In Arabidopsis, MGD1 and DGD1 are responsible for the bulk of MGDG and DGDG biosynthesis, respectively. MGD2, MGD3 and DGD2 are of conditional importance in glycolipid biosynthesis when the plants are under phosphate deprivation. In addition to MGDG and DGDG, under certain circumstances, plants can synthesize higher galactosylated forms of galactoglycerolipids by a galactolipid:galactolipid galactosyltransferase (GGGT). The GGGT activity is not detectable in plants under normal growth conditions. Since GGGT activity also generates a DAG molecule, by providing DAG, it is postulated to be involved in remodeling of MGDG or triacylglycerol biosynthesis in extreme conditions.

Reaction steps:
1. UDP-α-D-galactose + a 1,2-diacyl-sn-glycerol => a 1,2-diacyl-3-O-(β-D-galactopyranosyl)-sn-glycerol + UDP + H+ (EC 2.4.1.46; 2.4.1.46-RXN)
   enzyme: monogalactosyldiacylglycerol synthase, encoded by Eucgr.C00495, Eucgr.C04379, Eucgr.C04035, Eucgr.C00320
2. 2 1,2-diacyl-3-O-(β-D-galactopyranosyl)-sn-glycerol => a 1,2-diacyl-sn-glycerol + a 1,2-diacyl-3-O-[β-D-galactosyl-(1→6)-β-D-galactosyl]-sn-glycerol (EC 2.4.1.184; RXN-1226)
   no enzyme is linked to this step in the database
3. a 1,2-diacyl-3-O-(β-D-galactopyranosyl)-sn-glycerol + a 1,2-diacyl-3-O-[β-D-galactosyl-(1→6)-β-D-galactosyl]-sn-glycerol => a trigalactosyldiacylglycerol + a 1,2-diacyl-sn-glycerol (EC 2.4.1.184; RXN-9721)
   no enzyme is linked to this step in the database
4. a 1,2-diacyl-3-O-(β-D-galactopyranosyl)-sn-glycerol + a trigalactosyldiacylglycerol => a tetragalactosyldiacylglycerol + a 1,2-diacyl-sn-glycerol (EC 2.4.1.184; RXN-16635)
   no enzyme is linked to this step in the database
5. UDP-α-D-galactose + a 1,2-diacyl-3-O-(β-D-galactopyranosyl)-sn-glycerol => an α,β-digalactosyldiacylglycerol + UDP + H+ (EC 2.4.1.241; RXN-1225)
   enzyme: digalactosyldiacylglycerol synthase, encoded by Eucgr.A02590, Eucgr.E00189
   follows step 1

Genes (6): Eucgr.C00495, Eucgr.C04379, Eucgr.C04035, Eucgr.C00320, Eucgr.A02590, Eucgr.E00189
